Pentose and glucuronate interconversions in Mycobacterium innocens
Subsystem of 2341083.3 (emmamglass/ProbioticsAndWomensHealth), a genome-scale metabolic model of Mycobacterium innocens. It holds 8 reactions and 24 genes.
The model file names no subsystems; reactions are grouped by the subsystem or pathway that their identifiers have in BiGG, VMH, KEGG or MetaCyc, so a group may be only a fragment of its pathway.
Identifiers like mjd:JDM601_3733 are KEGG genes, often of other species, which seem to stand in for this genome's matching genes.

reaction | equation | compartment | EC | gene rule | PMID
rxn00196_c: 2,5-dioxopentanoate:NADP+ 5-oxidoreductase | 2,5-Dioxopentanoate + H2O + NADP ⇌ NADPH + 2-Oxoglutarate + 2 H+ | cytosol | 1.2.1.26, 1.2.1.3 | mjd:JDM601_3733 or mkn:MKAN_20970 or mkn:MKAN_05790 or mkn:MKAN_16665 or mkn:MKAN_22845 or mkn:MKAN_09825 or mkn:MKAN_07165 or mkn:MKAN_16070 or mkn:MKAN_11260 or mkn:MKAN_07650 or bxe:Bxe_A0172 or mjd:JDM601_3806 | -
rxn38117_c: GALU | UTP + Glucose-1-phosphate ⇌ UDP-glucose + PPi | cytosol | 2.7.7.9 | mkn:MKAN_08825 or dao:Desac_2149 | -
rxn01124_c: 2-Dehydro-3-deoxy-D-gluconate:NAD+ 5-oxidoreductase | 2-keto-3-deoxygluconate + NAD ⇌ 2,5-Diketo-3-deoxy-D-gluconate + NADH + H+ | cytosol | 1.1.1.125, 1.1.1.127 | ndp:E2C04_03265 or mtc:MT1753.1 or ges:VT84_33950 or mkn:MKAN_26895 or now:GBF35_26585 | -
rxn37675_c: 2,3-cis-polyol(DPN) dehydrogenase (C3-5) | Xylitol + NAD ⇌ NADH + H+ + D-Lyxulose | cytosol | 1.1.1.9 | age:AA314_03900 or bmet:BMMGA3_13950 | -
rxn32122_c: Xylulokinase | D-Lyxulose + ATP ⇌ ADP + H+ + D-Xylulose5-phosphate | cytosol | 2.7.1.17 | mkn:MKAN_19815 | -
rxn15188_c: D-xylose:NADP+ 1-oxidoreductase | beta-D-Xylose + NADP ⇌ D-Xylonolactone + NADPH + H+ | cytosol | 1.1.1.179 | hdl:HALDL1_11940 | -
rxn15186_c: D-xylose:NAD+ 1-oxidoreductase | NAD + beta-D-Xylose ⇌ NADH + H+ + D-Xylonolactone | cytosol | 1.1.1.121 | hdl:HALDL1_11940 | -
rxn33862_c: Ribulose Phosphate 3 Epimerase | L-ribulose-5-phosphate ⇌ L-Xylulose 5-phosphate | cytosol | 5.-.-.-, 5.1.3.1, 5.1.3.22 | mmi:MMAR_2510 | -

Genes: mjd:JDM601_3733, mkn:MKAN_20970, mkn:MKAN_05790, mkn:MKAN_16665, mkn:MKAN_22845, mkn:MKAN_09825, mkn:MKAN_07165, mkn:MKAN_16070, mkn:MKAN_11260, mkn:MKAN_07650, bxe:Bxe_A0172, mjd:JDM601_3806, mkn:MKAN_08825, dao:Desac_2149, ndp:E2C04_03265, mtc:MT1753.1, ges:VT84_33950, mkn:MKAN_26895, now:GBF35_26585, mkn:MKAN_19815, age:AA314_03900, bmet:BMMGA3_13950, hdl:HALDL1_11940, mmi:MMAR_2510